One subsystem of Path2Models BMID000000140317, a genome-scale metabolic model of Equus caballus: 21 reactions and 26 genes.
The model assigns no subsystems; reactions are grouped by the KEGG pathway of their KEGG reaction, so a group may be only a fragment of its pathway. Arrows are two-way because the pipeline did not curate directions.

- D-fructofuranose 1,6-bisphosphate(4-) <-> D-glyceraldehyde 3-phosphate + glycerone phosphate in the intracellular. D-fructose-1,6-bisphosphate D-glyceraldehyde-3-phosphate-lyase (glycerone-phosphate-forming) (EC 4.1.2.13), encoded by ALDOB or ALDOC or ALDOA.
- D-glyceraldehyde 3-phosphate + acetaldehyde <-> 2-deoxy-D-ribofuranose 5-phosphate(2-) in the intracellular. 2-deoxy-D-ribose-5-phosphate acetaldehyde-lyase (D-glyceraldehyde-3-phosphate-forming) (EC 4.1.2.4), encoded by DERA.
- H(+) + 2-deoxy-D-ribofuranose 5-phosphate(2-) + ADP <-> ATP + Deoxyribose in the intracellular. R02750 (EC 2.7.1.15), encoded by RBKS.
- 2-deoxy-alpha-D-ribose 1-phosphate(2-) <-> 2-deoxy-D-ribofuranose 5-phosphate(2-) in the intracellular. 2-deoxy-D-ribose 1-phosphate 1,5-phosphomutase (EC 5.4.2.7), encoded by PGM2.
- sedoheptulose 7-phosphate(2-) + D-glyceraldehyde 3-phosphate <-> D-xylulose 5-phosphate(2-) + D-ribose 5-phosphate in the intracellular. Sedoheptulose-7-phosphate:D-glyceraldehyde-3-phosphate glycolaldehyde transferase (EC 2.2.1.1), encoded by TKT or TKTL1 or TKTL2.
- H(+) + AMP + 5-phosphoribosyl diphosphate <-> ATP + D-ribose 5-phosphate in the intracellular. ATP:D-ribose-5-phosphate diphosphotransferase (EC 2.7.6.1), encoded by PRPS2 or PRPS1.
- alpha-D-ribose 1-phosphate(2-) <-> D-ribose 5-phosphate in the intracellular. D-Ribose 1,5-phosphomutase (EC 5.4.2.2, 5.4.2.7), encoded by PGM2 or PGM1.
- H(+) + ADP + D-ribose 5-phosphate <-> ATP + beta-D-ribose in the intracellular. ATP:D-ribose 5-phosphotransferase (EC 2.7.1.15), encoded by RBKS.
- D-ribulose 5-phosphate(2-) <-> D-ribose 5-phosphate in the intracellular. D-ribose-5-phosphate aldose-ketose-isomerase (EC 5.3.1.20, 5.3.1.6), encoded by RPIA.
- D-xylulose 5-phosphate(2-) <-> D-ribulose 5-phosphate(2-) in the intracellular. D-Ribulose-5-phosphate 3-epimerase (EC 5.1.3.1), encoded by RPE.
- CO(2) + D-ribulose 5-phosphate(2-) + NADPH <-> 6-phosphonatooxy-D-gluconate + NADP(+) in the intracellular. 6-phospho-D-gluconate:NADP+ 2-oxidoreductase (decarboxylating) (EC 1.1.1.-, 1.1.1.44), encoded by PGD.
- H2O + 6-O-phosphono-D-glucono-1,5-lactone <-> H(+) + 6-phosphonatooxy-D-gluconate in the intracellular. 6-Phospho-D-glucono-1,5-lactone lactonohydrolase (EC 3.1.1.31), encoded by PGLS or H6PD.
- H(+) + 6-O-phosphono-D-glucono-1,5-lactone + NADPH <-> NADP(+) + beta-D-glucose 6-phosphate(2-) in the intracellular. D-glucose-6-phosphate:NADP+ 1-oxidoreductase (EC 1.1.1.49), encoded by G6PD or H6PD.
- alpha-D-glucose 6-phosphate(2-) <-> beta-D-glucose 6-phosphate(2-) in the intracellular. alpha-D-Glucose 6-phosphate ketol-isomerase (EC 5.1.3.15, 5.3.1.9), encoded by GPI.
- D-xylulose 5-phosphate(2-) + D-erythrose 4-phosphate(2-) <-> D-glyceraldehyde 3-phosphate + beta-D-fructofuranose 6-phosphate(2-) in the intracellular. D-Fructose 6-phosphate:D-glyceraldehyde-3-phosphate glycolaldehyde transferase (EC 2.2.1.1), encoded by TKT or TKTL1 or TKTL2.
- D-erythrose 4-phosphate(2-) + beta-D-fructofuranose 6-phosphate(2-) <-> sedoheptulose 7-phosphate(2-) + D-glyceraldehyde 3-phosphate in the intracellular. sedoheptulose-7-phosphate:D-glyceraldehyde-3-phosphate glyceronetransferase (EC 2.2.1.2), encoded by TALDO1.
- H(+) + D-fructofuranose 1,6-bisphosphate(4-) + ADP <-> ATP + beta-D-fructofuranose 6-phosphate(2-) in the intracellular. ATP:D-fructose-6-phosphate 1-phosphotransferase (EC 2.7.1.11), encoded by PFKM or PFKL or PFKP or FBP2 or FBP1.
- H2O + D-fructofuranose 1,6-bisphosphate(4-) <-> beta-D-fructofuranose 6-phosphate(2-) + phosphate in the intracellular. D-Fructose-1,6-bisphosphate 1-phosphohydrolase (EC 3.1.3.11), encoded by FBP2 or FBP1 or PFKM or PFKL or PFKP.
- beta-D-fructofuranose 6-phosphate(2-) <-> alpha-D-glucose 6-phosphate(2-) in the intracellular. alpha-D-Glucose 6-phosphate ketol-isomerase (EC 5.3.1.9), encoded by GPI.
- H(+) + AMP + D-fructofuranose 1,6-bisphosphate(4-) <-> ADP + beta-D-fructofuranose 6-phosphate(2-) in the intracellular. ADP:D-fructose-6-phosphate 1-phosphotransferase (EC 2.7.1.146), encoded by PFKM or PFKL or FBP2 or FBP1 or PFKP.
- H2O + D-glucono-1,5-lactone <-> H(+) + D-gluconate in the intracellular. D-Glucono-1,5-lactone lactonohydrolase (EC 3.1.1.17), encoded by RGN.

Genes: ALDOB, ALDOC, ALDOA, PFKM, PFKL, PFKP, FBP2, FBP1, GPI, RBKS, PGM2, DERA, PRPS2, PRPS1, PGM1, TKT, TKTL1, TKTL2, RPIA, RPE, PGD, PGLS, H6PD, G6PD, RGN, TALDO1

Subsystem: Pentose phosphate pathway